Organism: Saccharum spontaneum
Source: MapMan bin assignment (PLAZA 5.0)

Genes assigned to this bin (1):
- Sspon.02G0026360-1A

MapMan bin: Protein translocation > chloroplast > inner envelope TIC translocation system > redox regulon complex > component Tic62
Identifier: 23.1.3.5.3
Parent bin: Protein translocation > chloroplast > inner envelope TIC translocation system > redox regulon complex
